# Protein homeostasis > autophagy > phagophore expansion > ATG12-ATG5-ATG16 conjugation system > regulatory factor (ATG5)

Organism: Chlamydomonas reinhardtii
Source: MapMan bin assignment (PLAZA 5.0)

Genes assigned to this bin (1):
- CHLRE_14g630907v5 (uncharacterized protein)

Identifier: 19.3.3.3.2
Parent bin: Protein homeostasis > autophagy > phagophore expansion > ATG12-ATG5-ATG16 conjugation system
